Galactose metabolism - Rhipicephalus microplus (southern cattle tick)
KEGG pathway rmp00052
Organism: Rhipicephalus microplus (southern cattle tick) (Eukaryotes > Animals > other Arthropods > Chelicerates)
Derived from the reference map by orthology, which does not show that the pathway is active here.
Class: Metabolism > Carbohydrate metabolism

Galactose degradation, Leloir pathway, galactose => alpha-D-glucose-1P (module M00632, partly present):
(1) D-Galactose => alpha-D-Galactose. Reaction R10619. No gene is listed for this step.
(2) alpha-D-Galactose => alpha-D-Galactose 1-phosphate. ATP + alpha-D-Galactose <=> ADP + alpha-D-Galactose 1-phosphate (R01092, EC 2.7.1.6). Catalysed by galactokinase: 119179819.
(3) alpha-D-Galactose 1-phosphate + UDP-glucose <=> UDP-alpha-D-galactose + D-Glucose 1-phosphate. Reaction R00955. No gene is listed for this step.
(4) UDP-alpha-D-galactose <=> UDP-glucose. UDP-glucose <=> UDP-alpha-D-galactose (R00291, EC 5.1.3.2). Catalysed by UDP-glucose 4-epimerase: 119181134, Gale (119163747).

Further reactions:
- D-Galactose <=> Galactitol. D-Galactose + NADH + H+ <=> Galactitol + NAD+ (R01093, EC 1.1.1.21). Catalysed by aldehyde reductase: 119171961, 119161267, 119162205, 119168223.
- D-Tagatose 6-phosphate <=> D-Tagatose 1,6-bisphosphate. D-Tagatose 6-phosphate + ATP <=> D-Tagatose 1,6-bisphosphate + ADP (R03236, EC 2.7.1.11). Catalysed by 6-phosphofructokinase 1: Pfk (119169688).
- D-Tagatose 6-phosphate <=> D-Tagatose 1,6-bisphosphate. CTP + D-Tagatose 6-phosphate <=> CDP + D-Tagatose 1,6-bisphosphate (R03237, EC 2.7.1.11). Catalysed by 6-phosphofructokinase 1: Pfk.
- D-Tagatose 6-phosphate <=> D-Tagatose 1,6-bisphosphate. UTP + D-Tagatose 6-phosphate <=> UDP + D-Tagatose 1,6-bisphosphate (R03238, EC 2.7.1.11). Catalysed by 6-phosphofructokinase 1: Pfk.
- D-Tagatose 6-phosphate <=> D-Tagatose 1,6-bisphosphate. ITP + D-Tagatose 6-phosphate <=> IDP + D-Tagatose 1,6-bisphosphate (R03239, EC 2.7.1.11). Catalysed by 6-phosphofructokinase 1: Pfk.
- D-Galactose <=> Galactitol. D-Galactose + NADPH + H+ <=> Galactitol + NADP+ (R01095, EC 1.1.1.21). Catalysed by aldehyde reductase: 119171961, 119161267, 119162205, 119168223.
- Lactose => alpha-D-Glucose + D-Galactose. Lactose + H2O <=> alpha-D-Glucose + D-Galactose (R01678, EC 3.2.1.23). Catalysed by beta-galactosidase: 119169326, 119180722, 119181029, 119181500, 119181817, 119181818, 119181847, 119181848, 119181849, 119181850, 119181852, 119181853, 119181854, 119185072, 119177885.
- alpha-D-Glucose <=> alpha-D-Glucose 6-phosphate. ATP + alpha-D-Glucose <=> ADP + alpha-D-Glucose 6-phosphate (R01786, EC 2.7.1.1). Catalysed by hexokinase: 119174351, Hex-A (119175891).
- alpha-D-Glucose 6-phosphate <=> alpha-D-Glucose. alpha-D-Glucose 6-phosphate + H2O <=> alpha-D-Glucose + Orthophosphate (R01788, EC 3.1.3.9). Catalysed by glucose-6-phosphatase: 119172192, 119166947.
- Sucrose => D-Glucose + D-Fructose. Sucrose + H2O <=> D-Fructose + D-Glucose (R00801, EC 3.2.1.20). Catalysed by alpha-glucosidase: 119181737, 119181767, 119159756; lysosomal alpha-glucosidase: 119186039, 119163214, 119163224, 119177892, 119179211, 119179294.
- D-Glucose 1-phosphate <=> UDP-glucose. UTP + D-Glucose 1-phosphate <=> Diphosphate + UDP-glucose (R00289, EC 2.7.7.9). Catalysed by UTP--glucose-1-phosphate uridylyltransferase: UGP (119167518).
- D-Glucose 1-phosphate <=> alpha-D-Glucose 6-phosphate (R00959, EC 5.4.2.2). Catalysed by phosphoglucomutase: 119181323; phosphoglucomutase / phosphopentomutase: 119169973, Pgm2a (119169974).
